ajugose biosynthesis II (galactinol-independent)

Organism: Anacardium occidentale
Source: CashewCyc enzyme list, placed on PMN pathways by enzyme name (computationally predicted pathway/genome database)

Identifier: PWY-5343
Synonyms: verbascose biosynthesis II (galactinol-independent); ajugose biosynthesis II (via galactan:galactan galactosyltransferase)
Pathway class: Oligosaccharide Biosynthesis
Evidence in the reference record: computational

Summary (from the reference record of this pathway):
General Information: verbascose and ajugose are two members of the so-called 'raffinose series' of sucrosyl oligosaccharides (also known as raffinose family oligosaccharides, RFOs). Sucrosyl oligosaccharides represent a large portion of primary oligosaccharides in plants (defined as oligosaccharides synthesized by the action of a glycosyl transferase that mediates the transfer of a glycopyranosyl residue to either the glucopyranosyl or fructofuranosyl moiety of sucrose. They are differentiated from secondary oligosaccharides which are generated by the hydrolysis of higher oligosaccharides, polysaccharides or heterosides. For review, see ). Members of the raffinose series occur at least in traces in each plant family; it is one of the most widespread sucrosyl oligosaccharide series in flowering plants and might even be ubiquitous (see for review). This series comprises raffinose, stachyose, verbascose,ajugose (see also ajugose biosynthesis I (galactinol-dependent)) as well as several other compounds with a higher degree of polymerization (DP; the highest is a nonasaccharide; none of these higher-DP oligosaccharides in the series have not yet been named). The sugars of this series consist of α1,6-linked chains of D-galactose attached to the 6-glucosyl position of sucrose. They are synthesized in leaves, roots and tubers. Raffinose and stachyose are the two most commonly found oligosaccharides of this series (see stachyose biosynthesis). However, higher RFOs with DP are also found in certain species such as the frost-hardy Ajuga reptans, in which both short-chain and long-chain RFOs are present and have been speculated to act as antifreeze or antisalt agents [PMID 12232288, 12228647, 12223871, 10758476]. The biosynthesis of higher-DP RFOs appears to occurs via two routes: one is dependent on galactinol, and requires enzymes similar to that of the stachyose biosynthesis pathway, the other does not appear to require galactinol (this pathway). This latter route has been discovered recently [PMID 12232288, 12060258]. Enzymes of the pathway: A single enzyme has been described that can catalyze all the polymerization steps of this pathway. This enzyme, galactan:galactan galactosyltransferase, catalyzes the chain elongation of RFOs by transferring a terminal α-galactosyl residue from one RFO molecule to another instead of using galactinol as galactosyl donor [PMID 12060258, 15034167].

Reactions in order:
1. 2 raffinose => stachyose + sucrose (EC 2.4.1; RXN-8287)
   enzyme: alpha-galactosidase, encoded by Anaoc.0007s1145, Anaoc.0014s1308, Anaoc.0002s0314, Anaoc.0002s0313, Anaoc.0002s0012, Anaoc.0002s0013, Anaoc.0002s0014, Anaoc.0003s2150, Anaoc.0003s2151, Anaoc.0016s1005
2. 2 stachyose => verbascose + raffinose (EC 2.4.1; RXN-8286)
   enzyme: alpha-galactosidase, encoded by Anaoc.0007s1145, Anaoc.0014s1308, Anaoc.0002s0314, Anaoc.0002s0313, Anaoc.0002s0012, Anaoc.0002s0013, Anaoc.0002s0014, Anaoc.0003s2150, Anaoc.0003s2151, Anaoc.0016s1005
3. 2 verbascose => ajugose + stachyose (EC 2.4.1; RXN-8285)
   enzyme: alpha-galactosidase, encoded by Anaoc.0007s1145, Anaoc.0014s1308, Anaoc.0002s0314, Anaoc.0002s0313, Anaoc.0002s0012, Anaoc.0002s0013, Anaoc.0002s0014, Anaoc.0003s2150, Anaoc.0003s2151, Anaoc.0016s1005

Genes (10): Anaoc.0007s1145, Anaoc.0014s1308, Anaoc.0002s0314, Anaoc.0002s0313, Anaoc.0002s0012, Anaoc.0002s0013, Anaoc.0002s0014, Anaoc.0003s2150, Anaoc.0003s2151, Anaoc.0016s1005
